EMBL GEMs Flavobacterium indicum GPTSA100 9 DSM 17447: Transport, Outer Membrane Porin
Organism: Flavobacterium indicum GPTSA100 9 DSM 17447
54 reactions and 4 genes.
The model file names no subsystems; reactions are grouped by the subsystem or pathway that their identifiers have in BiGG, VMH, KEGG or MetaCyc, so a group may be only a fragment of its pathway.

reaction | equation | compartment | EC | gene rule | PMID
Acetate transport via diffusion (extracellular to periplasm) | Acetate [extracellular space] ⇌ Acetate [periplasm] | several | - | WP_014389558.1 or WP_014389705.1 | -
D-alanyl-D-alanine (DalaDala) transport via diffusion (extracellular to periplasm) | D-Alanyl-D-alanine [extracellular space] ⇌ D-Alanyl-D-alanine [periplasm] | several | - | - | -
GlcNAc-anhMurNAc transport via diffusion (extracellular to periplasm) | N-Acetyl-D-glucosamine(anhydrous)N-Acetylmuramic acid [extracellular space] ⇌ N-Acetyl-D-glucosamine(anhydrous)N-Acetylmuramic acid [periplasm] | several | - | - | -
L-asparagine transport via diffusion (extracellular to periplasm) | L-Asparagine [extracellular space] ⇌ L-Asparagine [periplasm] | several | - | - | -
Arsenite transport via diffusion (extracellular to periplasm) | Arsenite [extracellular space] ⇌ Arsenite [periplasm] | several | - | - | -
Butyrate transport via diffusion (extracellular to periplasm) | Butyrate (n-C4:0) [extracellular space] ⇌ Butyrate (n-C4:0) [periplasm] | several | - | WP_014389558.1 or WP_014389705.1 | -
Calcium (Ca+2) transport via diffusion (extracellular to periplasm) | Calcium [extracellular space] ⇌ Calcium [periplasm] | several | 3.6.3.8 | WP_014389558.1 or WP_014389705.1 | -
Cadmium (Cd+2) transport via diffusion (extracellular to periplasm) | Cadmium [extracellular space] ⇌ Cadmium [periplasm] | several | - | WP_014389558.1 or WP_014389705.1 | -
Chloride (Cl-1) transport via diffusion (extracellular to periplasm) | Chloride [extracellular space] ⇌ Chloride [periplasm] | several | - | WP_014389558.1 or WP_014389705.1 | -
CO2 transport via diffusion (extracellular to periplasm) | CO2 [extracellular space] ⇌ CO2 [periplasm] | several | - | WP_014389558.1 or WP_014389705.1 | -
Cobalt (Co+2) transport via diffusion (extracellular to periplasm) | Co2+ [extracellular space] ⇌ Co2+ [periplasm] | several | - | WP_014389558.1 or WP_014389705.1 | -
Copper (Cu+2) transport via diffusion (extracellular to periplasm) | Cu2+ [extracellular space] ⇌ Cu2+ [periplasm] | several | - | WP_014389558.1 or WP_014389705.1 | -
D-Alanine transport via diffusion (extracellular to periplasm) | D-Alanine [extracellular space] ⇌ D-Alanine [periplasm] | several | - | - | -
Decanoate transport via diffusion (extracellular to periplasm) | Decanoate (n-C10:0) [extracellular space] ⇌ Decanoate (n-C10:0) [periplasm] | several | - | - | -
Deoxyguanosine transport via diffusion (extracellular to periplasm) | Deoxyguanosine [extracellular space] ⇌ Deoxyguanosine [periplasm] | several | - | - | -
Deoxyinosine transport via diffusion (extracellular to periplasm) | Deoxyinosine [extracellular space] ⇌ Deoxyinosine [periplasm] | several | - | - | -
Ethanol transport via diffusion (extracellular to periplasm) | Ethanol [extracellular space] ⇌ Ethanol [periplasm] | several | - | WP_014389558.1 or WP_014389705.1 | -
Iron (II) transport via diffusion (extracellular to periplasm) | Fe2+ [extracellular space] ⇌ Fe2+ [periplasm] | several | - | WP_014389558.1 or WP_014389705.1 | -
Iron (III) transport via diffusion (extracellular to periplasm) | Fe3+ [extracellular space] ⇌ Fe3+ [periplasm] | several | - | WP_014389558.1 or WP_014389705.1 | -
Formate transport via diffusion (extracellular to periplasm) | Formate [extracellular space] ⇌ Formate [periplasm] | several | - | WP_014389558.1 or WP_014389705.1 | -
Glycero-3-phosphoethanolamine transport via diffusion (extracellular to periplasm) | Sn-Glycero-3-phosphoethanolamine [extracellular space] ⇌ Sn-Glycero-3-phosphoethanolamine [periplasm] | several | - | - | -
D-glucuronat transport via diffusion (extracellular to periplasm) | D-Glucuronate [extracellular space] ⇌ D-Glucuronate [periplasm] | several | - | WP_014389558.1 or WP_014389705.1 | -
L-glutamine transport via diffusion (extracellular to periplasm) | L-Glutamine [extracellular space] ⇌ L-Glutamine [periplasm] | several | - | - | -
Glycerol transport via diffusion (extracellular to periplasm) | Glycerol [extracellular space] ⇌ Glycerol [periplasm] | several | - | WP_014389558.1 or WP_014389705.1 | -
Guanosine transport via diffusion (extracellular to periplasm) | Guanosine [extracellular space] ⇌ Guanosine [periplasm] | several | - | - | -
H2O transport via diffusion (extracellular to periplasm) | H2O [extracellular space] ⇌ H2O [periplasm] | several | - | WP_014389131.1 or WP_014389558.1 or WP_014389705.1 or WP_041251956.1 (can also be spontaneous) | -
Hydrogen transport via diffusion (extracellular to periplasm) | H2 [extracellular space] ⇌ H2 [periplasm] | several | - | WP_014389558.1 or WP_014389705.1 | -
Proton transport via diffusion (extracellular to periplasm) | H+ [extracellular space] ⇌ H+ [periplasm] | several | - | WP_014389558.1 or WP_014389705.1 | -
Hexanoate transport via diffusion (extracellular to periplasm) | Hexanoate (n-C6:0) [extracellular space] ⇌ Hexanoate (n-C6:0) [periplasm] | several | - | - | -
L-isoleucine transport via diffusion (extracellular to periplasm) | L-Isoleucine [extracellular space] ⇌ L-Isoleucine [periplasm] | several | - | WP_014389558.1 or WP_014389705.1 | -
Potassium transport via diffusion (extracellular to periplasm) | Potassium [extracellular space] ⇌ Potassium [periplasm] | several | - | WP_014389558.1 or WP_014389705.1 | -
L-alanyl-D-glutamate transport via diffusion (extracellular to periplasm) | L-alanine-D-glutamate [extracellular space] ⇌ L-alanine-D-glutamate [periplasm] | several | - | - | -
L-leucine transport via diffusion (extracellular to periplasm) | L-Leucine [extracellular space] ⇌ L-Leucine [periplasm] | several | - | WP_014389558.1 or WP_014389705.1 | -
Methanol transport via diffusion (extracellular to periplasm) | Methanol [extracellular space] ⇌ Methanol [periplasm] | several | - | WP_014389558.1 or WP_014389705.1 | -
Magnesium (Mg+2) transport via diffusion (extracellular to periplasm) | Magnesium [extracellular space] ⇌ Magnesium [periplasm] | several | - | WP_014389558.1 or WP_014389705.1 | -
Manganese (Mn+2) transport via diffusion (extracellular to periplasm) | Mn2+ [extracellular space] ⇌ Mn2+ [periplasm] | several | - | WP_014389558.1 or WP_014389705.1 | -
Sodium transport via diffusion (extracellular to periplasm) | Sodium [extracellular space] ⇌ Sodium [periplasm] | several | - | WP_014389558.1 or WP_014389705.1 | -
Ammonia transport via diffusion (extracellular to periplasm) | Ammonium [extracellular space] ⇌ Ammonium [periplasm] | several | - | WP_014389558.1 or WP_014389705.1 (can also be spontaneous) | -
Nickel transport via diffusion (extracellular to periplasm) | Nickel [extracellular space] ⇌ Nickel [periplasm] | several | - | WP_014389558.1 or WP_014389705.1 | -
NMN transport via diffusion (extracellular to periplasm) | NMN [extracellular space] ⇌ NMN [periplasm] | several | - | - | -
Nitrite transport via diffusion (extracellular to periplasm) | Nitrite [extracellular space] ⇌ Nitrite [periplasm] | several | - | WP_014389558.1 or WP_014389705.1 | -
Nitrate transport via diffusion (extracellular to periplasm) | Nitrate [extracellular space] ⇌ Nitrate [periplasm] | several | - | WP_014389558.1 or WP_014389705.1 | -
Octanoate transport via diffusion (extracellular to periplasm) | Octanoate (n-C8:0) [extracellular space] ⇌ Octanoate (n-C8:0) [periplasm] | several | - | - | -
Phosphate transport via diffusion (extracellular to periplasm) | Phosphate [extracellular space] ⇌ Phosphate [periplasm] | several | - | WP_014389558.1 or WP_014389705.1 | -
Propionate transport via diffusion | Propionate (n-C3:0) [extracellular space] ⇌ Propionate (n-C3:0) [periplasm] | several | - | WP_014389558.1 or WP_014389705.1 | -
Pyruvate transport via diffusion (extracellular to periplasm) | Pyruvate [extracellular space] ⇌ Pyruvate [periplasm] | several | - | WP_014389558.1 or WP_014389705.1 | -
Sulfate transport via diffusion (extracellular to periplasm) | Sulfate [extracellular space] ⇌ Sulfate [periplasm] | several | - | WP_014389558.1 or WP_014389705.1 | -
D-tartrate transport via diffusion (extracellular to periplasm) | D-tartrate [extracellular space] ⇌ D-tartrate [periplasm] | several | - | - | -
Taurine transport via diffusion (extracellular to periplasm) | Taurine [extracellular space] ⇌ Taurine [periplasm] | several | - | WP_014389558.1 or WP_014389705.1 | -
Tetrathionate transport via diffusion extracellular to periplasm | Tetrathionate [extracellular space] ⇌ Tetrathionate [periplasm] | several | - | - | -
Thymidine transport via diffusion (extracellular to periplasm) | Thymidine [extracellular space] ⇌ Thymidine [periplasm] | several | - | - | -
Thiosulfate transport via diffusion (extracellular to periplasm) | Thiosulfate [extracellular space] ⇌ Thiosulfate [periplasm] | several | - | WP_014389558.1 or WP_014389705.1 | -
L-valine transport via diffusion (extracellular to periplasm) | L-Valine [extracellular space] ⇌ L-Valine [periplasm] | several | - | WP_014389558.1 or WP_014389705.1 | -
Zinc (Zn+2) transport via diffusion (extracellular to periplasm) | Zinc [extracellular space] ⇌ Zinc [periplasm] | several | - | WP_014389558.1 or WP_014389705.1 | -

Genes: WP_014389558.1, WP_014389705.1, WP_014389131.1, WP_041251956.1